Organism: Triticum aestivum
Source: MapMan bin assignment (PLAZA 5.0)

Genes assigned to this bin (3):
- LOC100127071 (ELF3-like protein 2)
- LOC123071043 (ELF3-like protein 2)
- LOC123183422 (ELF3-like protein 2)

MapMan bin: Multi-process regulation > circadian clock system > evening element regulation > Evening Complex (EC) > component ELF3
Identifier: 27.1.6.3.2
Parent bin: Multi-process regulation > circadian clock system > evening element regulation > Evening Complex (EC)
